Pathway: Peptidoglycan biosynthesis - Ectopseudomonas alcaliphila
KEGG pathway pall00550
Organism: Ectopseudomonas alcaliphila (Prokaryotes > Bacteria > other Gammaproteobacteria > Ectopseudomonas)
Projected from a reference pathway through KEGG orthologs, so not all of it need apply to this organism.
Class: Metabolism > Glycan biosynthesis and metabolism

Peptidoglycan is a macromolecule made of long aminosugar strands cross-linked by short peptides. It forms the cell wall in bacteria surrounding the cytoplasmic membrane. The glycan strands are typically comprised of repeating N-acetylglucosamine (GlcNAc) and N-acetylmuramic acid (MurNAc) disaccharides. Each MurNAc is linked to a peptide of three to five amino acid residues. Disaccharide subunits are first assembled on the cytoplasmic side of the bacterial membrane on a polyisoprenoid anchor (lipid I and II). Polymerization of disaccharide subunits by transglycosylases and cross-linking of glycan strands by transpeptidases occur on the other side of the membrane. Bacterial cell wall biosynthesis inhibitors form a major class of antibiotics.

Reactions
* UDP-N-acetyl-alpha-D-glucosamine => UDP-N-acetyl-3-(1-carboxyvinyl)-D-glucosamine. Phosphoenolpyruvate + UDP-N-acetyl-alpha-D-glucosamine <=> UDP-N-acetyl-3-(1-carboxyvinyl)-D-glucosamine + Orthophosphate (R00660, EC 2.5.1.7). Catalysed by UDP-N-acetylglucosamine 1-carboxyvinyltransferase: UYA_04315.
* UDP-N-acetyl-3-(1-carboxyvinyl)-D-glucosamine => UDP-N-acetylmuramate. UDP-N-acetylmuramate + NAD+ <=> UDP-N-acetyl-3-(1-carboxyvinyl)-D-glucosamine + NADH + H+ (R03191, EC 1.3.1.98). Catalysed by UDP-N-acetylmuramate dehydrogenase: UYA_08400.
* UDP-N-acetylmuramate => UDP-N-acetylmuramoyl-L-alanine. ATP + UDP-N-acetylmuramate + L-Alanine <=> ADP + Orthophosphate + UDP-N-acetylmuramoyl-L-alanine (R03193, EC 6.3.2.8). Catalysed by UDP-N-acetylmuramate--alanine ligase: UYA_04535.
* UDP-N-acetylmuramoyl-L-alanine => UDP-N-acetylmuramoyl-L-alanyl-D-glutamate. ATP + UDP-N-acetylmuramoyl-L-alanine + D-Glutamate <=> ADP + Orthophosphate + UDP-N-acetylmuramoyl-L-alanyl-D-glutamate (R02783, EC 6.3.2.9). Catalysed by UDP-N-acetylmuramoylalanine--D-glutamate ligase: murD (UYA_04520).
* UDP-N-acetylmuramoyl-L-alanyl-gamma-D-glutamyl-L-lysine + D-Alanyl-D-alanine => UDPMurNAc(oyl-L-Ala-D-gamma-Glu-L-Lys-D-Ala-D-Ala). ATP + UDP-N-acetylmuramoyl-L-alanyl-gamma-D-glutamyl-L-lysine + D-Alanyl-D-alanine <=> ADP + Orthophosphate + UDPMurNAc(oyl-L-Ala-D-gamma-Glu-L-Lys-D-Ala-D-Ala) (R04573, EC 6.3.2.10). Catalysed by UDP-N-acetylmuramoyl-tripeptide--D-alanyl-D-alanine ligase: UYA_04510.
* UDPMurNAc(oyl-L-Ala-D-gamma-Glu-L-Lys-D-Ala-D-Ala) + di-trans,poly-cis-Undecaprenyl phosphate => MurAc(oyl-L-Ala-D-gamma-Glu-L-Lys-D-Ala-D-Ala)-diphospho-undecaprenol. UDPMurNAc(oyl-L-Ala-D-gamma-Glu-L-Lys-D-Ala-D-Ala) + di-trans,poly-cis-Undecaprenyl phosphate <=> UMP + MurAc(oyl-L-Ala-D-gamma-Glu-L-Lys-D-Ala-D-Ala)-diphospho-undecaprenol (R05629, EC 2.7.8.13). Catalysed by phospho-N-acetylmuramoyl-pentapeptide-transferase: UYA_04515.
* MurAc(oyl-L-Ala-D-gamma-Glu-L-Lys-D-Ala-D-Ala)-diphospho-undecaprenol => Undecaprenyl-diphospho-N-acetylmuramoyl-(N-acetylglucosamine)-L-alanyl-gamma-D-glutamyl-L-lysyl-D-alanyl-D-alanine. MurAc(oyl-L-Ala-D-gamma-Glu-L-Lys-D-Ala-D-Ala)-diphospho-undecaprenol + UDP-N-acetyl-alpha-D-glucosamine <=> Undecaprenyl-diphospho-N-acetylmuramoyl-(N-acetylglucosamine)-L-alanyl-gamma-D-glutamyl-L-lysyl-D-alanyl-D-alanine + UDP (R05662, EC 2.4.1.227). Catalysed by UDP-N-acetylglucosamine--N-acetylmuramyl-(pentapeptide) pyrophosphoryl-undecaprenol N-acetylglucosamine transferase: UYA_04530.
* UDP-N-acetylmuramoyl-L-alanyl-D-glutamate => UDP-N-acetylmuramoyl-L-alanyl-gamma-D-glutamyl-meso-2,6-diaminopimelate. ATP + UDP-N-acetylmuramoyl-L-alanyl-D-glutamate + meso-2,6-Diaminoheptanedioate <=> ADP + Orthophosphate + UDP-N-acetylmuramoyl-L-alanyl-gamma-D-glutamyl-meso-2,6-diaminopimelate (R02788, EC 6.3.2.13). Catalysed by UDP-N-acetylmuramoyl-L-alanyl-D-glutamate--2,6-diaminopimelate ligase: UYA_04505.
* UDP-N-acetylmuramoyl-L-alanyl-gamma-D-glutamyl-meso-2,6-diaminopimelate + D-Alanyl-D-alanine => UDP-N-acetylmuramoyl-L-alanyl-D-glutamyl-6-carboxy-L-lysyl-D-alanyl-D-alanine. ATP + UDP-N-acetylmuramoyl-L-alanyl-gamma-D-glutamyl-meso-2,6-diaminopimelate + D-Alanyl-D-alanine <=> ADP + Orthophosphate + UDP-N-acetylmuramoyl-L-alanyl-D-glutamyl-6-carboxy-L-lysyl-D-alanyl-D-alanine (R04617, EC 6.3.2.10). Catalysed by UDP-N-acetylmuramoyl-tripeptide--D-alanyl-D-alanine ligase: UYA_04510.
* UDP-N-acetylmuramoyl-L-alanyl-D-glutamyl-6-carboxy-L-lysyl-D-alanyl-D-alanine + di-trans,poly-cis-Undecaprenyl phosphate => Undecaprenyl-diphospho-N-acetylmuramoyl-L-alanyl-D-glutamyl-meso-2,6-diaminopimeloyl-D-alanyl-D-alanine. UDP-N-acetylmuramoyl-L-alanyl-D-glutamyl-6-carboxy-L-lysyl-D-alanyl-D-alanine + di-trans,poly-cis-Undecaprenyl phosphate <=> UMP + Undecaprenyl-diphospho-N-acetylmuramoyl-L-alanyl-D-glutamyl-meso-2,6-diaminopimeloyl-D-alanyl-D-alanine (R05630, EC 2.7.8.13). Catalysed by phospho-N-acetylmuramoyl-pentapeptide-transferase: UYA_04515.
* Undecaprenyl-diphospho-N-acetylmuramoyl-L-alanyl-D-glutamyl-meso-2,6-diaminopimeloyl-D-alanyl-D-alanine => Undecaprenyl-diphospho-N-acetylmuramoyl-(N-acetylglucosamine)-L-alanyl-D-glutamyl-meso-2,6-diaminopimeloyl-D-alanyl-D-alanine. Undecaprenyl-diphospho-N-acetylmuramoyl-L-alanyl-D-glutamyl-meso-2,6-diaminopimeloyl-D-alanyl-D-alanine + UDP-N-acetyl-alpha-D-glucosamine <=> Undecaprenyl-diphospho-N-acetylmuramoyl-(N-acetylglucosamine)-L-alanyl-D-glutamyl-meso-2,6-diaminopimeloyl-D-alanyl-D-alanine + UDP (R05032, EC 2.4.1.227). Catalysed by UDP-N-acetylglucosamine--N-acetylmuramyl-(pentapeptide) pyrophosphoryl-undecaprenol N-acetylglucosamine transferase: UYA_04530.
* UDP-N-acetyl-3-(1-carboxyvinyl)-D-glucosamine => UDP-N-acetylmuramate. UDP-N-acetylmuramate + NADP+ <=> UDP-N-acetyl-3-(1-carboxyvinyl)-D-glucosamine + NADPH + H+ (R03192, EC 1.3.1.98). Catalysed by UDP-N-acetylmuramate dehydrogenase: UYA_08400.
* D-Alanine <=> D-Alanyl-D-alanine. ATP + 2 D-Alanine <=> ADP + Orthophosphate + D-Alanyl-D-alanine (R01150, EC 6.3.2.4). Catalysed by D-alanine-D-alanine ligase: UYA_04540.
* trans,trans-Farnesyl diphosphate => di-trans,poly-cis-Undecaprenyl diphosphate. trans,trans-Farnesyl diphosphate + 8 Isopentenyl diphosphate <=> di-trans,poly-cis-Undecaprenyl diphosphate + 8 Diphosphate (R06447, EC 2.5.1.31). Catalysed by undecaprenyl diphosphate synthase: UYA_16145.
* di-trans,poly-cis-Undecaprenyl diphosphate => di-trans,poly-cis-Undecaprenyl phosphate. di-trans,poly-cis-Undecaprenyl diphosphate + H2O <=> di-trans,poly-cis-Undecaprenyl phosphate + Orthophosphate (R05627, EC 3.6.1.27). Catalysed by undecaprenyl-diphosphatase: UYA_12240.

Other genes on the map
* UYA_22215: monofunctional biosynthetic peptidoglycan transglycosylase [K03814; EC 2.4.99.28]
* UYA_02490: peptidase [K05366; EC 2.4.99.28, 3.4.16.4]
* UYA_18620: penicillin-binding protein 1B [K05365; EC 2.4.99.28, 3.4.16.4]
* UYA_03545: penicillin-binding protein 1C [K05367; EC 2.4.99.28]
* UYA_19795: penicillin-binding protein 2 [K05515; EC 3.4.16.4]
* UYA_04500: cell division protein [K03587; EC 3.4.16.4]
* UYA_19775: serine-type D-Ala-D-Ala carboxypeptidase [K07258; EC 3.4.16.4]
* UYA_15940: D-alanyl-D-alanine carboxypeptidase/D-alanyl-D-alanine-endopeptidase [K07259; EC 3.4.16.4, 3.4.21.-]
